One subsystem of EMBL GEMs Patulibacter medicamentivorans I11, a genome-scale metabolic model of Patulibacter medicamentivorans I11: 38 reactions and 1 gene.
The model file names no subsystems; reactions are grouped by the subsystem or pathway that their identifiers have in BiGG, VMH, KEGG or MetaCyc, so a group may be only a fragment of its pathway.

1. 3 hydroxyphenylacetic acid transport via diffusion extracellular to periplasm
   3 Hydroxyphenylacetic acid [extracellular space] <=> 3 Hydroxyphenylacetic acid [periplasm]
   Genes: WP_007569806.1

2. LalaDgluMdapDala (pentapeptide) transport via diffusion (extracellular to periplasm)
   L-alanine-D-glutamate-meso-2,6-diaminoheptanedioate-D-alanine [extracellular space] <=> L-alanine-D-glutamate-meso-2,6-diaminoheptanedioate-D-alanine [periplasm]

3. Adenine transport via diffusion (extracellular to periplasm)
   Adenine [extracellular space] <=> Adenine [periplasm]

4. D-alanyl-D-alanine (DalaDala) transport via diffusion (extracellular to periplasm)
   D-Alanyl-D-alanine [extracellular space] <=> D-Alanyl-D-alanine [periplasm]

5. GlcNAc-anhMurNAc transport via diffusion (extracellular to periplasm)
   N-Acetyl-D-glucosamine(anhydrous)N-Acetylmuramic acid [extracellular space] <=> N-Acetyl-D-glucosamine(anhydrous)N-Acetylmuramic acid [periplasm]

6. L-arginine transport via diffusion (extracellular to periplasm)
   L-Arginine [extracellular space] <=> L-Arginine [periplasm]

7. Arsenite transport via diffusion (extracellular to periplasm)
   Arsenite [extracellular space] <=> Arsenite [periplasm]

8. Calcium (Ca+2) transport via diffusion (extracellular to periplasm), EC 3.6.3.8
   Calcium [extracellular space] <=> Calcium [periplasm]

9. Cadmium (Cd+2) transport via diffusion (extracellular to periplasm)
   Cadmium [extracellular space] <=> Cadmium [periplasm]

10. L-Cysteinylglycine transport via diffusion (extracellular to periplasm)
   Cys-Gly [extracellular space] <=> Cys-Gly [periplasm]

11. Cellobiose transport transport via diffusion extracellular to periplasm
   Cellobiose [extracellular space] <=> Cellobiose [periplasm]
   Genes: WP_007569806.1

12. Cellobiose transport via permease
   Cellobiose [periplasm] => Cellobiose [cytosol]

13. L-cysteine transport via diffusion (extracellular to periplasm)
   L-Cysteine [extracellular space] <=> L-Cysteine [periplasm]

14. D-Alanine transport via diffusion (extracellular to periplasm)
   D-Alanine [extracellular space] <=> D-Alanine [periplasm]

15. D-arabinose transport via diffusion (extracellular to periplasm)
   D Arabinose [extracellular space] <=> D Arabinose [periplasm]
   Genes: WP_007569806.1

16. Decanoate transport via diffusion (extracellular to periplasm)
   Decanoate (n-C10:0) [extracellular space] <=> Decanoate (n-C10:0) [periplasm]

17. Fumarate transport via diffusion (extracellular to periplasm)
   Fumarate [extracellular space] <=> Fumarate [periplasm]

18. D-gluconate transport via diffusion (extracellular to periplasm)
   D-Gluconate [extracellular space] <=> D-Gluconate [periplasm]

19. Glucose transport via diffusion (extracellular to periplasm)
   D-Glucose [extracellular space] <=> D-Glucose [periplasm]

20. L-glutamate transport via diffusion (extracellular to periplasm)
   L-Glutamate [extracellular space] <=> L-Glutamate [periplasm]

21. H2O transport via diffusion (extracellular to periplasm)
   H2O [extracellular space] <=> H2O [periplasm]
   Genes: none (spontaneous)

22. 3-hydroxycinnamic acid transport via diffusion (extracellular to periplasm)
   3-hydroxycinnamic acid [extracellular space] <=> 3-hydroxycinnamic acid [periplasm]

23. Mercury (Hg+2) transport via diffusion (extracellular to periplasm)
   Hg2+ [extracellular space] <=> Hg2+ [periplasm]

24. 3-(3-hydroxyphenyl)propionate transport via diffusion (extracellular to periplasm)
   3-(3-hydroxy-phenyl)propionate [extracellular space] <=> 3-(3-hydroxy-phenyl)propionate [periplasm]

25. Potassium transport via diffusion (extracellular to periplasm)
   Potassium [extracellular space] <=> Potassium [periplasm]

26. L-lysine transport via diffusion (extracellular to periplasm)
   L-Lysine [extracellular space] <=> L-Lysine [periplasm]

27. D-Malate transport via diffusion (extracellular to periplasm)
   D-Malate [extracellular space] <=> D-Malate [periplasm]

28. Magnesium (Mg+2) transport via diffusion (extracellular to periplasm)
   Magnesium [extracellular space] <=> Magnesium [periplasm]

29. Ammonia transport via diffusion (extracellular to periplasm)
   Ammonium [extracellular space] <=> Ammonium [periplasm]
   Genes: none (spontaneous)

30. Oxaloacetate transport via diffusion extracellular to periplasm, EC 5.3.2.2
   Oxaloacetate [extracellular space] <=> Oxaloacetate [periplasm]

31. Octanoate transport via diffusion (extracellular to periplasm)
   Octanoate (n-C8:0) [extracellular space] <=> Octanoate (n-C8:0) [periplasm]

32. Orotate transport via diffusion (extracellular to periplasm)
   Orotate [extracellular space] <=> Orotate [periplasm]

33. Phosphonate transport via diffusion (extracellular to periplasm)
   Phosphonate [extracellular space] <=> Phosphonate [periplasm]

34. Putrescine transport via diffusion (extracellular to periplasm)
   Putrescine [extracellular space] <=> Putrescine [periplasm]

35. Raffinose transport transport via diffusion extracellular to periplasm
   Raffinose [extracellular space] <=> Raffinose [periplasm]
   Genes: WP_007569806.1

36. Ribose transport via diffusion (extracellular to periplasm)
   D-Ribose [extracellular space] <=> D-Ribose [periplasm]

37. Sulfate transport via diffusion (extracellular to periplasm)
   Sulfate [extracellular space] <=> Sulfate [periplasm]

38. Tartrate transport via diffusion (extracellular to periplasm)
   L-tartrate [extracellular space] <=> L-tartrate [periplasm]

Subsystem: Transport, Outer Membrane Porin